Acetyl-CoA biosynthesis in Colletotrichum orchidophilum

Class: Metabolic intermediate biosynthesis. Proteins placed by automatic annotation (unreviewed entries).

Sub-pathway: acetyl-CoA from acetate
Step 1 of 2: acetate kinase (EC 2.7.2.1). Genes: CORC01_13729 (A0A1G4APG6)
  acetate + ATP = acetyl phosphate + ADP [RHEA:11352]
